EMBL GEMs Staphylococcus hyicus ATCC 11249: Anaplerotic Reactions
Organism: Staphylococcus hyicus ATCC 11249
4 reactions and 5 genes.
The model file names no subsystems; reactions are grouped by the subsystem or pathway that their identifiers have in BiGG, VMH, KEGG or MetaCyc, so a group may be only a fragment of its pathway.

reaction | equation | compartment | EC | gene rule | PMID
ME1: Malic enzyme (NAD) | L-Malate + NAD+ → CO2 + NADH + Pyruvate | cytosol | 1.1.1.39 | SHYC_RS05930 | -
PPA: Inorganic diphosphatase | H2O + Diphosphate → H+ + 2 Phosphate | cytosol | 3.6.1.1 | SHYC_RS04140 or ppx or SHYC_RS05915 | -
PPA2: Inorganic triphosphatase | H2O + Inorganic triphosphate → H+ + Phosphate + Diphosphate | cytosol | 3.6.1.25 | ppx or SHYC_RS05915 | -
PPCK: Phosphoenolpyruvate carboxykinase | ATP + Oxaloacetate → ADP + CO2 + Phosphoenolpyruvate | cytosol | 4.1.1.49 | pckA | -